Pathway: Acarbose and validamycin biosynthesis - Sphaerotilus microaerophilus
KEGG pathway smio00525
Organism: Sphaerotilus microaerophilus (Prokaryotes > Bacteria > Betaproteobacteria > Sphaerotilus)
The steps and any description are KEGG's general ones. This genome's genes are matched to them by orthology.
Class: Metabolism > Biosynthesis of other secondary metabolites

## Reactions
D-Glucose 1-phosphate => dTDP-glucose. dTTP + D-Glucose 1-phosphate <=> Diphosphate + dTDP-glucose (R02328, EC 2.7.7.24). Catalysed by glucose-1-phosphate thymidylyltransferase: rmlA (CATMQ487_13040).
dTDP-glucose => dTDP-4-oxo-6-deoxy-D-glucose. dTDP-glucose <=> dTDP-4-oxo-6-deoxy-D-glucose + H2O (R06513, EC 4.2.1.46). Catalysed by dTDP-glucose 4,6-dehydratase: rmlB (CATMQ487_13020).
